Organism: Canis lupus familiaris

Ligands in cell-cell communication lists:
1. WNT3A: listed by ConnectomeDB2025; inferred from the human pair; PMID 21772251, 28420671
2. WNT5A: listed by ConnectomeDB2025; inferred from the human pair; PMID 26499793
3. WNT8A: listed by ConnectomeDB2025; inferred from the human pair; PMID 21772251

Receptor: PTK7